A KEGG organism pathway
Organism: Cryptococcus deuterogattii (Eukaryotes > Fungi > Basidiomycetes > Tremellomycetes)
Genes are placed on KEGG's reference pathway by orthology. The organism may not use every step.

[Reactions]
  cis-4-Hydroxy-D-proline => 1-Pyrroline-4-hydroxy-2-carboxylate. cis-4-Hydroxy-D-proline + Oxygen <=> 1-Pyrroline-4-hydroxy-2-carboxylate + Hydrogen peroxide (R04221, EC 1.4.3.3). Catalysed by D-amino-acid oxidase: CNBG_1742, CNBG_2060, CNBG_4227.
  D-Arginine => D-Ornithine. D-Arginine + H2O <=> D-Ornithine + Urea (R02458, EC 3.5.3.10). Catalysed by guanidinobutyrase / D-arginase: CNBG_0798.
  D-Ornithine => 5-Amino-2-oxopentanoic acid. D-Ornithine + H2O + Oxygen <=> 5-Amino-2-oxopentanoic acid + Ammonia + Hydrogen peroxide (R02457, EC 1.4.3.3). Catalysed by D-amino-acid oxidase: CNBG_1742, CNBG_2060, CNBG_4227.
  D-Arginine => 5-Guanidino-2-oxopentanoate. D-Arginine + H2O + Oxygen <=> 5-Guanidino-2-oxopentanoate + Ammonia + Hydrogen peroxide (R02923, EC 1.4.3.3). Catalysed by D-amino-acid oxidase: CNBG_1742, CNBG_2060, CNBG_4227.
  D-Serine <=> Pyruvate. D-Serine <=> Pyruvate + Ammonia (R00221, EC 4.3.1.18). Catalysed by D-serine ammonia-lyase: CNBG_2552.
  D-Proline => 1-Pyrroline-2-carboxylate. D-Proline + Oxygen <=> 1-Pyrroline-2-carboxylate + Hydrogen peroxide (R02894, EC 1.4.3.3). Catalysed by D-amino-acid oxidase: CNBG_1742, CNBG_2060, CNBG_4227.

The pathway described above: D-Amino acid metabolism - Cryptococcus deuterogattii
KEGG pathway cdeu00470
Class: Metabolism > Metabolism of other amino acids
